RNA processing > RNA surveillance > mRNA deadenylation-dependent decay > mRNA deadenylation > CCR4-NOT complex > component NOT4
Malus domestica, MapMan bin assignment (PLAZA 5.0)

Identifier: 16.4.2.1.2.6
Parent bin: RNA processing > RNA surveillance > mRNA deadenylation-dependent decay > mRNA deadenylation > CCR4-NOT complex

Genes assigned to this bin (5):
MD03G1108000, MD04G1105000, MD11G1121300, MD12G1125800, MD13G1099600
